DNA replication - Coniophora puteana
KEGG pathway cput03030
Organism: Coniophora puteana (Eukaryotes > Fungi > Basidiomycetes > Agaricomycetes)
Genes are placed on KEGG's reference pathway by orthology. The organism may not use every step.
Class: Genetic Information Processing > Replication and repair

Genes
* CONPUDRAFT_69461: ribonuclease H-like protein [K03469; EC 3.1.26.4]
* CONPUDRAFT_117050: replication factor-A protein 1 [K07466]
* CONPUDRAFT_146102: proliferating cell nuclear antigen [K04802]
* CONPUDRAFT_57533: Dna2-domain-containing protein [K10742; EC 5.6.2.3, 3.1.-.-]
* CONPUDRAFT_167407: PIN domain-like protein [K04799; EC 3.1.-.-]
* CONPUDRAFT_72943: PIN domain-like protein [K04799; EC 3.1.-.-]
* CONPUDRAFT_95536: ATP-dependent DNA ligase [K10747; EC 6.5.1.1, 6.5.1.6, 6.5.1.7]
* CONPUDRAFT_126817: hypothetical protein [K02320; EC 2.7.7.7]
* CONPUDRAFT_128108: prim-pol domain-containing protein [K02684; EC 2.7.7.102]
* CONPUDRAFT_162314: DNA primase, large subunit [K02685]
* CONPUDRAFT_138364: hypothetical protein [K02327; EC 2.7.7.7]
* CONPUDRAFT_141916: hypothetical protein [K02328]
* CONPUDRAFT_163601: hypothetical protein [K03504]
* CONPUDRAFT_159228: hypothetical protein [K03505]
* CONPUDRAFT_169419: DUF1744-domain-containing protein [K02324; EC 2.7.7.7]
* CONPUDRAFT_54297: DNA polymerase epsilon, subunit B [K02325; EC 2.7.7.7]
* CONPUDRAFT_140608: histone-fold-containing protein [K02326; EC 2.7.7.7]
* CONPUDRAFT_55834: histone-fold-containing protein [K03506; EC 2.7.7.7]
* CONPUDRAFT_121586: MCM-domain-containing protein [K02540; EC 5.6.2.3]
* CONPUDRAFT_161213: ATP dependent DNA helicase [K02541; EC 5.6.2.3]
* CONPUDRAFT_58823: MCM-domain-containing protein [K02212; EC 5.6.2.3]
* CONPUDRAFT_86374: MCM-domain-containing protein [K02209; EC 5.6.2.3]
* CONPUDRAFT_168883: mis5 protein [K02542; EC 5.6.2.3]
* CONPUDRAFT_134747: minichromosome maintenance protein mcm7p [K02210; EC 5.6.2.3]
* CONPUDRAFT_79824: replication protein A subunit RPA32 [K10739]
* CONPUDRAFT_55972: replication protein A subunit RPA32 [K10739]
* CONPUDRAFT_102491: DNA replication factor C, large subunit [K10754]
* CONPUDRAFT_116118: P-loop containing nucleoside triphosphate hydrolase protein [K10755]
* CONPUDRAFT_134811: P-loop containing nucleoside triphosphate hydrolase protein [K10755]
* CONPUDRAFT_60117: DNA replication factor [K10756]
* CONPUDRAFT_163961: P-loop containing nucleoside triphosphate hydrolase protein [K10756]
* CONPUDRAFT_88543: ribonuclease HII [K10743; EC 3.1.26.4]
* CONPUDRAFT_136310: hypothetical protein [K10744]
